L-methionine biosynthesis via de novo pathway in Halorubrum tropicale

Class: Amino-acid biosynthesis. Proteins placed by automatic annotation (unreviewed entries).

Sub-pathway: L-homoserine from L-aspartate
Step 1 of 3: aspartate kinase (EC 2.7.2.4). Genes: AMR74_01300 (A0A0N0BS10)
  L-aspartate + ATP = 4-phospho-L-aspartate + ADP [RHEA:23776]

Sub-pathway: O-acetyl-L-homoserine from L-homoserine
Step 1 of 1: homoserine O-acetyltransferase (EC 2.3.1.31). Genes: metXA (AMR74_02325, A0A0N0BS56)
  L-homoserine + acetyl-CoA = O-acetyl-L-homoserine + CoA [RHEA:13701]

Not placed at a step:
Other members. Genes: AMR74_00510 (A0A0M9ASK6)
